Organism: Hemiprocne comata. Proteins placed by automatic annotation (unreviewed entries).

Other members. Genes: Pts (HEMCOM_R10283, A0A7K9DG53)

Pathway: tetrahydrobiopterin biosynthesis (cofactor biosynthesis) in Hemiprocne comata.
